23S rRNA modification in Pelosinus fermentans JBW45

Genome GCF_000271665.2 (Negativicutes); 6 of 12 orthologous groups present.

- RlmH, 23S rRNA pseudoU1915 N3-methylase RlmH (COG1576; EC 2.1.1.177): JBW_RS21855 (WP_007960043.1, 159 aa)
- RlmN, 23S rRNA A2503 and tRNA A37 adenine C2-methylase RlmN (COG0820; EC 2.1.1.192): JBW_RS10360 (WP_007953036.1, 347 aa), JBW_RS13240 (WP_007955314.1, 358 aa)
- RlhA, 23S rRNA C2501 and tRNA U34 5'-hydroxylation protein RlhA/YrrN/YrrO (COG0826): JBW_RS12140 (WP_007952824.1, 409 aa), JBW_RS12410 (WP_045820617.1, 835 aa), JBW_RS13770 (WP_007953888.1, 648 aa)
- RluA, 23S rRNA- or tRNA-specific pseudouridine synthase RluA (COG0564; EC 5.4.99.28;EC 5.4.99.29): JBW_RS05275 (WP_007955776.1, 301 aa), JBW_RS10275 (WP_007953058.1, 310 aa), JBW_RS14220 (WP_007957484.1, 294 aa)
- MrnC, 23S rRNA maturation mini-RNase III (COG1939; EC 3.1.26.-): JBW_RS19335 (WP_007957336.1, 166 aa)
- YhaM, 23S rRNA maturation 3'-5' exoribonuclease YhaM (COG3481): JBW_RS22010 (WP_007959987.1, 319 aa), JBW_RS25790 (WP_007958204.1, 337 aa)
Not found in this genome: RlmE (COG0293), RlmF (COG3129), RlmJ (COG2961), RlmK (COG1092), RlmL (COG0116), RlmM (COG2933)
